# Protein homeostasis > proteolysis > serine-type peptidase activities > S8-class protease (subtilisin) families > protease (SBT4)

Organism: Glycine max
Source: MapMan bin assignment (MapMan store resource 533)

Genes assigned to this bin (12):
LOC100815516, LOC547512, LOC100801111, LOC100795950, LOC100800042, LOC100816428, LOC100793805, LOC100787973, LOC100783380, LOC100784447, LOC100795826, LOC100793716

Identifier: 19.4.2.1.4
Parent bin: Protein homeostasis > proteolysis > serine-type peptidase activities > S8-class protease (subtilisin) families
